Thiamine diphosphate biosynthesis in Aquipseudomonas guryensis

Class: Cofactor biosynthesis. Proteins placed by automatic annotation (unreviewed entries).

Sub-pathway: thiamine phosphate from 4-amino-2-methyl-5-diphosphomethylpyrimidine and 4-methyl-5-(2-phosphoethyl)-thiazole
Step 1 of 1: thiamine phosphate synthase (EC 2.5.1.3). Genes: thiE (H3H45_01995, A0A7W4H1X1)
  2-[(2R,5Z)-2-carboxy-4-methylthiazol-5(2H)-ylidene]ethyl phosphate + 4-amino-2-methyl-5-(diphosphooxymethyl)pyrimidine + 2 H(+) = thiamine phosphate + CO2 + diphosphate [RHEA:47844]
  4-methyl-5-(2-phosphooxyethyl)-thiazole + 4-amino-2-methyl-5-(diphosphooxymethyl)pyrimidine + H(+) = thiamine phosphate + diphosphate [RHEA:22328]
  2-(2-carboxy-4-methylthiazol-5-yl)ethyl phosphate + 4-amino-2-methyl-5-(diphosphooxymethyl)pyrimidine + 2 H(+) = thiamine phosphate + CO2 + diphosphate [RHEA:47848]

Sub-pathway: thiamine diphosphate from thiamine phosphate
Step 1 of 1: thiamine-phosphate kinase (EC 2.7.4.16). Genes: thiL (H3H45_14665, A0A7W4H4B2)
  thiamine phosphate + ATP = thiamine diphosphate + ADP [RHEA:15913]

Not placed at a step:
Member: tRNA uracil 4-sulfurtransferase (EC 2.8.1.4). Genes: thiI (H3H45_07050, A0A7W4H325)
  [ThiI sulfur-carrier protein]-S-sulfanyl-L-cysteine + a uridine in tRNA + 2 reduced [2Fe-2S]-[ferredoxin] + ATP + H(+) = [ThiI sulfur-carrier protein]-L-cysteine + a 4-thiouridine in tRNA + 2 oxidized [2Fe-2S]-[ferredoxin] + AMP + diphosphate [RHEA:24176]
  [ThiS sulfur-carrier protein]-C-terminal Gly-Gly-AMP + S-sulfanyl-L-cysteinyl-[cysteine desulfurase] + AH2 = [ThiS sulfur-carrier protein]-C-terminal-Gly-aminoethanethioate + L-cysteinyl-[cysteine desulfurase] + A + AMP + 2 H(+) [RHEA:43340]
Member: phosphomethylpyrimidine synthase (EC 4.1.99.17). Genes: thiC (H3H45_14500, A0A7W4DDC5)
  5-amino-1-(5-phospho-beta-D-ribosyl)imidazole + S-adenosyl-L-methionine = 4-amino-2-methyl-5-(phosphooxymethyl)pyrimidine + CO + 5'-deoxyadenosine + formate + L-methionine + 3 H(+) [RHEA:24840]
Member: thiazole synthase (EC 2.8.1.10). Genes: thiG (H3H45_06555, A0A7W4DAC2)
  [ThiS sulfur-carrier protein]-C-terminal-Gly-aminoethanethioate + 2-iminoacetate + 1-deoxy-D-xylulose 5-phosphate = [ThiS sulfur-carrier protein]-C-terminal Gly-Gly + 2-[(2R,5Z)-2-carboxy-4-methylthiazol-5(2H)-ylidene]ethyl phosphate + 2 H2O + H(+) [RHEA:26297]
Other members. Genes: thiO (H3H45_01605, A0A7W4H1W4), H3H45_01990 (A0A7W4H214)
